Target: A6HKW7
Organism: Rattus norvegicus (translated from human by orthology)
Identifier: A6HKW7

Regulation collected from pathway and interaction resources:
- E2f4 induces transcription of A6HKW7 [DoRothEA-A, HTRIdb, PAZAR, ReMap, RegNetwork, TRED, DoRothEA confidence A; PMID 17531812]
- Binding partners, no direction known: A6HKW7 [HPRD, HuRI, IntAct; PMID 16189514, 19447967, 32296183]; Ddx19b [HPRD, SPIKE; PMID 16169070]; Plekhf2 [HPRD, SPIKE; PMID 16189514]; Prps1 [HINT, HPRD, HuRI, IntAct, SPIKE; PMID 25910212, 33961781, 9366267, 16189514, 25416956, 31515488, 32296183]; Prps1l3 [HINT, HPRD, HuRI, IntAct, SPIKE; PMID 25910212, 33961781, 9366267, 16189514, 25416956, 31515488, 32296183]; Prps2 [HINT, HPRD, HuRI, IntAct; PMID 33961781, 9366267, 25416956]; Prpsap2 [HINT, HuRI, IntAct; PMID 33961781, 32296183]